A KEGG organism pathway
Organism: Flavobacterium collinsii (Prokaryotes > Bacteria > Bacteroidota > Flavobacterium)
Derived from the reference map by orthology, which does not show that the pathway is active here.

## Genes
* nth (TRV642_2633): Endonuclease III [K10773; EC 3.2.2.-, 4.2.99.18]
* TRV642_3510: Endonuclease III [K10773; EC 3.2.2.-, 4.2.99.18]
* ung (TRV642_3316): Uracil-DNA glycosylase [K03648; EC 3.2.2.27]
* mutY (TRV642_1564): Adenine DNA glycosylase [K03575; EC 3.2.2.31]
* TRV642_1511: DNA-3-methyladenine glycosylase II [K01247; EC 3.2.2.21]
* tag (TRV642_1642): 3-methyl-adenine DNA glycosylase I, constitutive [K01246; EC 3.2.2.20]
* TRV642_0838: DNA uridine endonuclease [K01142; EC 3.1.11.2]
* polA (TRV642_1654): DNA polymerase I [K02335; EC 2.7.7.7]
* TRV642_0616: Single-stranded-DNA-specific exonuclease recJ [K07462; EC 3.1.-.-]
* ligA (TRV642_2918): DNA ligase [K01972; EC 6.5.1.2]

The pathway described above: Base excision repair - Flavobacterium collinsii
KEGG pathway fcs03410
Class: Genetic Information Processing > Replication and repair
